A KEGG organism pathway
Organism: Bradyrhizobium huanghuaihaiense CB3035
Genes are placed on KEGG's reference pathway by orthology. The organism may not use every step.
Only part of this genome's gene assignments is listed here.

[Reactions]
- 4-Maleylacetoacetate <=> 4-Fumarylacetoacetate (R03181, EC 5.2.1.2). Catalysed by maleylacetoacetate isomerase: maiA (N2603_03310).
- 4-Fumarylacetoacetate => Fumarate + Acetoacetate. Acetoacetate + Fumarate <=> 4-Fumarylacetoacetate + H2O (R01364, EC 3.7.1.2). Catalysed by fumarylacetoacetase: fahA (N2603_02495).
- Acrylonitrile => Acrylamide. Acrylamide <=> Acrylonitrile + H2O (R05379, EC 4.2.1.84). Catalysed by nitrile hydratase subunit alpha: nthA (N2603_22050); nitrile hydratase subunit beta: nthB (N2603_22045).
- Phenylacetonitrile => 2-Phenylacetamide. Phenylacetonitrile + H2O <=> 2-Phenylacetamide (R07854, EC 4.2.1.84). Catalysed by nitrile hydratase subunit alpha: nthA; nitrile hydratase subunit beta: nthB.

This pathway is Styrene degradation - Bradyrhizobium huanghuaihaiense CB3035.
KEGG pathway bhua00643
Class: Metabolism > Xenobiotics biodegradation and metabolism
